# GnRH signaling pathway - Phaenicophaeus curvirostris (chestnut-breasted malkoha)
KEGG pathway pcur04912
Organism: Phaenicophaeus curvirostris (chestnut-breasted malkoha) (Eukaryotes > Animals > Birds > other Neoaves)
Projected from a reference pathway through KEGG orthologs, so not all of it need apply to this organism.
Only part of this genome's gene assignments is listed here.
Class: Organismal Systems > Endocrine system

## Interactions and regulation (reference wiring, genes placed by orthology)
- 138725455 [GNRHR] activates GNAS and GNA11.
- GNAS activates ADCY1 group (ADCY1, ADCY2, ADCY3, ADCY5, ADCY6, ADCY7, ADCY8, ADCY9).
- ADCY1 group is linked to PRKACB via 3',5'-Cyclic AMP.
- PRKACB activates ATF4 by phosphorylation.
- GNA11 activates PLCB1/PLCB4/138720816 [PLCB].
- PLCB1/PLCB4/138720816 [PLCB] is linked to ITPR1/ITPR2 via D-myo-Inositol 1,4,5-trisphosphate.
- PLCB1/PLCB4/138720816 [PLCB] is linked to PRKCA/PRKCB/PRKCD via Diacylglycerol.
- ITPR1/ITPR2 is linked to CALM2/CALM1/138725484 [CALM] via Calcium cation.
- CALM2/CALM1/138725484 [CALM] activates CAMK2D group (CAMK2D, CAMK2G, CAMK2A, CAMK2B).
- PRKCA/PRKCB/PRKCD acts indirectly on MAP3K2 group (MAP3K2, MAP3K3, MAP3K4, 138721802 [MAP3K3]), PLD1, SRC and PTK2B.
- PRKCA/PRKCB/PRKCD activates RAF1 by phosphorylation.
- MAP3K2 group activates MAP2K3/MAP2K6 by phosphorylation.
- MAP2K3/MAP2K6 activates MAPK12 group (MAPK12, MAPK11, MAPK13, MAPK14) by phosphorylation.
- SRC acts indirectly on CDC42.
- SRC activates EGFR by phosphorylation.
- SRC indirectly activates KRAS/NRAS.
- EGFR activates GRB2.
- GRB2 activates SOS1/SOS2.
- SOS1/SOS2 activates KRAS/NRAS.
- KRAS/NRAS activates RAF1.
- RAF1 activates MAP2K1/MAP2K2 by phosphorylation.
- MAP2K1/MAP2K2 activates MAPK1 by phosphorylation.
- MAP2K4/MAP2K7 activates MAPK10/MAPK8/MAPK9 by phosphorylation.
- MAPK10/MAPK8/MAPK9 activates JUN by phosphorylation.

## Genes
- PLD1 (138724517): phospholipase D1/2 [K01115; EC 3.1.4.4]
- MMP2 (138726406): matrix metalloproteinase-2 (gelatinase A) [K01398; EC 3.4.24.24]
- CALM2 (138718259): calmodulin [K02183]
- CALM1 (138721543): calmodulin [K02183]
- 138725484: calmodulin [K02183]
- PRKCA (138728871): classical protein kinase C alpha type [K02677; EC 2.7.11.13]
- SOS1 (138718396): son of sevenless [K03099]
- SOS2 (138720497): son of sevenless [K03099]
- 138725455: LOW QUALITY PROTEIN: gonadotropin-releasing hormone II receptor-like [K04280]
- PRKACB (138723583): protein kinase A [K04345; EC 2.7.11.11]
- EGFR (138722037): epidermal growth factor receptor [K04361; EC 2.7.10.1]
- GRB2 (138728786): growth factor receptor-bound protein 2 [K04364]
- RAF1 (138725107): RAF proto-oncogene serine/threonine-protein kinase [K04366; EC 2.7.11.1]
- MAP2K1 (138725519): mitogen-activated protein kinase kinase 1 [K04368; EC 2.7.12.2]
- MAP2K2 (138731877): mitogen-activated protein kinase kinase 2 [K04369; EC 2.7.12.2]
- MAPK1 (138727869): mitogen-activated protein kinase 1/3 [K04371; EC 2.7.11.24]
- ATF4 (138719790): cyclic AMP-dependent transcription factor ATF-4 [K04374]
- CDC42 (138730129): cell division control protein 42 [K04393]
- MAP3K2 (138722784): mitogen-activated protein kinase kinase kinase 2 [K04420; EC 2.7.11.25]
- 138721802: mitogen-activated protein kinase kinase kinase 3 [K04421; EC 2.7.11.25]
- MAP3K3 (138731198): mitogen-activated protein kinase kinase kinase 3 [K04421; EC 2.7.11.25]
- MAP3K4 (138718044): mitogen-activated protein kinase kinase kinase 4 [K04428; EC 2.7.11.25]
- MAP2K4 (138728751): mitogen-activated protein kinase kinase 4 [K04430; EC 2.7.12.2]
- MAP2K7 (138734032): mitogen-activated protein kinase kinase 7 [K04431; EC 2.7.12.2]
- MAP2K3 (138727703): mitogen-activated protein kinase kinase 3 [K04432; EC 2.7.12.2]
- MAP2K6 (138729027): mitogen-activated protein kinase kinase 6 [K04433; EC 2.7.12.2]
- MAPK10 (138719864): mitogen-activated protein kinase 8/9/10 (c-Jun N-terminal kinase) [K04440; EC 2.7.11.24]
- MAPK8 (138724348): mitogen-activated protein kinase 8/9/10 (c-Jun N-terminal kinase) [K04440; EC 2.7.11.24]
- MAPK9 (138726882): mitogen-activated protein kinase 8/9/10 (c-Jun N-terminal kinase) [K04440; EC 2.7.11.24]
- MAPK12 (138717058): p38 MAP kinase [K04441; EC 2.7.11.24]
- MAPK11 (138717067): p38 MAP kinase [K04441; EC 2.7.11.24]
- MAPK13 (138730516): p38 MAP kinase [K04441; EC 2.7.11.24]
- MAPK14 (138730657): p38 MAP kinase [K04441; EC 2.7.11.24]
- JUN (138723043): transcription factor AP-1 [K04448]
- CAMK2D (138719752): calcium/calmodulin-dependent protein kinase (CaM kinase) II [K04515; EC 2.7.11.17]
- CAMK2G (138724029): calcium/calmodulin-dependent protein kinase (CaM kinase) II [K04515; EC 2.7.11.17]
- CAMK2A (138726914): calcium/calmodulin-dependent protein kinase (CaM kinase) II [K04515; EC 2.7.11.17]
- CAMK2B (138731639): calcium/calmodulin-dependent protein kinase (CaM kinase) II [K04515; EC 2.7.11.17]
- GNAS (138728484): guanine nucleotide-binding protein G(s) subunit alpha [K04632]
- GNA11 (138731882): guanine nucleotide-binding protein subunit alpha-11 [K04635]
- CACNA1C (138722752): voltage-dependent calcium channel L type alpha-1C [K04850]
- CACNA1D (138725381): voltage-dependent calcium channel L type alpha-1D [K04851]
- CACNA1S (138730480): voltage-dependent calcium channel L type alpha-1S [K04857]
- ITPR1 (138725273): inositol 1,4,5-triphosphate receptor type 1 [K04958]
- ITPR2 (138723948): inositol 1,4,5-triphosphate receptor type 2 [K04959]
- SRC (138728267): tyrosine-protein kinase Src [K05704; EC 2.7.10.2]
- PLCB1 (138717007): phosphatidylinositol phospholipase C, beta [K05858; EC 3.1.4.11]
- PLCB4 (138717008): phosphatidylinositol phospholipase C, beta [K05858; EC 3.1.4.11]
- 138720816: phosphatidylinositol phospholipase C, beta [K05858; EC 3.1.4.11]
- PTK2B (138717226): focal adhesion kinase 2 [K05871; EC 2.7.10.2]
- PRKCD (138725188): novel protein kinase C delta type [K06068; EC 2.7.11.13]
- KRAS (138723572): GTPase KRas [K07827]
- NRAS (138730604): GTPase NRas [K07828]
- ADCY1 (138722023): adenylate cyclase 1 [K08041; EC 4.6.1.1]
- ADCY2 (138718828): adenylate cyclase 2 [K08042; EC 4.6.1.1]
- ADCY3 (138717224): adenylate cyclase 3 [K08043; EC 4.6.1.1]
- ADCY5 (138722809): adenylate cyclase 5 [K08045; EC 4.6.1.1]
- ADCY6 (138732842): adenylate cyclase 6 [K08046; EC 4.6.1.1]
- ADCY7 (138726749): adenylate cyclase 7 [K08047; EC 4.6.1.1]
- ADCY8 (138719401): adenylate cyclase 8 [K08048; EC 4.6.1.1]
- ADCY9 (138727546): adenylate cyclase 9 [K08049; EC 4.6.1.1]
- CGA (138717415): glycoprotein hormones alpha chain [K08522]
- PRKCB (138727509): classical protein kinase C beta type [K19662; EC 2.7.11.13]
